L-threonine biosynthesis in Actinomyces massiliensis F0489

Class: Amino-acid biosynthesis. Proteins placed by automatic annotation (unreviewed entries).

Sub-pathway: L-threonine from L-aspartate
Step 1 of 5: aspartate kinase (EC 2.7.2.4). Genes: lysC (HMPREF1318_2548, J0N2B4)
  L-aspartate + ATP = 4-phospho-L-aspartate + ADP [RHEA:23776]
Step 2 of 5: aspartate-semialdehyde dehydrogenase (EC 1.2.1.11). Genes: asd (HMPREF1318_2549, J1GZD2)
  L-aspartate 4-semialdehyde + phosphate + NADP(+) = 4-phospho-L-aspartate + NADPH + H(+) [RHEA:24284]
Step 3 of 5: homoserine dehydrogenase (EC 1.1.1.3). Genes: hom (HMPREF1318_1249, J1GS13)
  L-homoserine + NAD(+) = L-aspartate 4-semialdehyde + NADH + H(+) [RHEA:15757]
  L-homoserine + NADP(+) = L-aspartate 4-semialdehyde + NADPH + H(+) [RHEA:15761]
Step 4 of 5: homoserine kinase (EC 2.7.1.39). Genes: thrB (HMPREF1318_1248, J0MUF6)
  L-homoserine + ATP = O-phospho-L-homoserine + ADP + H(+) [RHEA:13985]
